Homologous recombination - Paracoccus aminophilus
KEGG pathway pami03440
Organism: Paracoccus aminophilus (Prokaryotes > Bacteria > Alphaproteobacteria > Paracoccus)
The steps and any description are KEGG's general ones. This genome's genes are matched to them by orthology.
Class: Genetic Information Processing > Replication and repair

## Genes
  JCM7686_1078: single-stranded-DNA-specific exonuclease RecF [K07462; EC 3.1.-.-]
  JCM7686_2161: single-stranded DNA-binding protein [K03111]
  JCM7686_pAMI8p047: single-stranded DNA-binding protein [K03111]
  JCM7686_0660: DNA replication and repair protein RecF [K03629]
  JCM7686_0658: DNA repair protein RecO [K03584]
  JCM7686_1942: recombination protein RecR [K06187]
  JCM7686_2538: recombinase A [K03553]
  JCM7686_1103: DNA polymerase I [K02335; EC 2.7.7.7]
  JCM7686_0483: Holliday junction DNA helicase RuvA [K03550]
  JCM7686_0481: Holliday junction DNA helicase RuvB [K03551; EC 5.6.2.4]
  JCM7686_0484: Holliday junction resolvase RuvC [K01159; EC 3.1.21.10]
  JCM7686_2217: ATP-dependent DNA helicase RecG [K03655; EC 5.6.2.4]
  JCM7686_1318: DNA polymerase III subunit alpha [K02337; EC 2.7.7.7]
  JCM7686_2027: DNA polymerase III, subunit beta [K02338; EC 2.7.7.7]
  JCM7686_0661: DNA polymerase III subunit beta [K02338; EC 2.7.7.7]
  JCM7686_2265: DNA polymerase III, subunit beta [K02338; EC 2.7.7.7]
  JCM7686_1940: DNA polymerase III subunits gamma and tau [K02343; EC 2.7.7.7]
  JCM7686_3411: DNA polymerase III, delta subunit [K02340; EC 2.7.7.7]
  JCM7686_0750: DNA polymerase III subunit delta' [K02341; EC 2.7.7.7]
  JCM7686_3461: DNA polymerase III, epsilon subunit [K02342; EC 2.7.7.7]
  JCM7686_pAMI4p352: DNA polymerase III subunit epsilon [K02342; EC 2.7.7.7]
  JCM7686_0737: DNA polymerase III, subunit chi [K02339; EC 2.7.7.7]
  JCM7686_0400: primosome assembly protein PriA [K04066; EC 5.6.2.4]
